A KEGG organism pathway
Organism: Sphingopyxis terrae subsp. terrae (Prokaryotes > Bacteria > Alphaproteobacteria > Sphingopyxis)
Genes are placed on KEGG's reference pathway by orthology. The organism may not use every step.

## Interactions and regulation (reference wiring, genes placed by orthology)
  AOA14_06005 [dnaA] induces expression of AOA14_14000 [dnaB].
  AOA14_14200 [lon] inhibits AOA14_14635 [ccrM].
  The complex of clpP + AOA14_02970 [clpX] inhibits AOA14_02330 [ctrA].
  The complex of clpP + AOA14_02970 [clpX] inhibits AOA14_15115 [cpdR].
  AOA14_02330 [ctrA] induces expression of AOA14_06975 [divK], AOA14_01910 [ftsQ], AOA14_01900 [ftsZ], AOA14_01905 [ftsA], AOA14_01935 [ftsW], AOA14_01930 [murG], AOA14_14635 [ccrM] and AOA14_11480 [flp]/AOA14_11485 [flp].
  AOA14_06975 [divK] inhibits AOA14_18070 [cckA].
  AOA14_18070 [cckA] activates AOA14_18145 [chpT] by phosphorylation.
  AOA14_18145 [chpT] activates AOA14_02330 [ctrA] by phosphorylation.
  AOA14_18145 [chpT] inhibits AOA14_15115 [cpdR] by phosphorylation.

## Genes
  AOA14_14200: DNA-binding protein [K01338; EC 3.4.21.53]
  clpP (AOA14_02965): ATP-dependent Clp protease proteolytic subunit [K01358; EC 3.4.21.92]
  AOA14_06005: chromosomal replication initiator DnaA [K02313]
  AOA14_14000: replicative DNA helicase [K02314; EC 5.6.2.3]
  AOA14_01930: UDP-N-acetylglucosamine--N-acetylmuramyl-(pentapeptide) pyrophosphoryl-undecaprenol N-acetylglucosamine transferase [K02563; EC 2.4.1.227]
  AOA14_11480: pilin [K02651]
  AOA14_11485: hypothetical protein [K02651]
  AOA14_01900: cell division protein FtsZ [K03531]
  AOA14_02970: ATP-dependent Clp protease ATP-binding subunit ClpX [K03544]
  AOA14_01935: cell division protein FtsW [K03588; EC 2.4.99.28]
  AOA14_01910: cell division protein FtsQ [K03589]
  AOA14_01905: cell division protein FtsA [K03590]
  AOA14_06975: two-component system response regulator [K11443]
  AOA14_02100: RIP metalloprotease RseP [K11749; EC 3.4.24.-]
  AOA14_14635: modification methylase [K13581; EC 2.1.1.72]
  AOA14_02330: two-component system response regulator [K13584]
  AOA14_18070: hybrid sensor histidine kinase/response regulator [K13587; EC 2.7.13.3]
  AOA14_18145: histidine phosphotransferase [K13588]
  AOA14_15115: response regulator [K13589]

Name of this pathway: Cell cycle - Caulobacter - Sphingopyxis terrae subsp. terrae
KEGG pathway ster04112
Class: Cellular Processes > Cell growth and death
